Organism: Paraburkholderia diazotrophica. Proteins placed by automatic annotation (unreviewed entries).

Sub-pathway: (S)-malate from isocitrate
Step 2 of 2: malate synthase (EC 2.3.3.9). Genes: SAMN05192539_1005170 (A0A1H6USU6), glcB (SAMN05192539_102747, A0A1H7D9Z4)
  glyoxylate + acetyl-CoA + H2O = (S)-malate + CoA + H(+) [RHEA:18181]

Pathway: glyoxylate cycle (carbohydrate metabolism) in Paraburkholderia diazotrophica.
